# Homologous recombination - Kitasatospora sp. MMS16-BH015
KEGG pathway kit03440
Organism: Kitasatospora sp. MMS16-BH015 (Prokaryotes > Bacteria > Actinomycetota > Kitasatospora)
Projected from a reference pathway through KEGG orthologs, so not all of it need apply to this organism.
Only part of this genome's gene assignments is listed here.
Class: Genetic Information Processing > Replication and repair

Genes:
- CFP65_2440: polynucleotide phosphorylase [K00962; EC 2.7.7.8]
- CFP65_3746: DNA helicase [K02314; EC 5.6.2.3]
- CFP65_2259: DNA primase [K02316; EC 2.7.7.101]
- CFP65_1722: DNA polymerase I [K02335; EC 2.7.7.7]
- CFP65_1815: DNA polymerase III subunit alpha [K02337; EC 2.7.7.7]
- CFP65_0937: DNA polymerase III subunit beta [K02338; EC 2.7.7.7]
- CFP65_3781: DNA polymerase III subunit beta [K02338; EC 2.7.7.7]
- CFP65_2339: DNA polymerase III delta subunit [K02340; EC 2.7.7.7]
- CFP65_3423: DNA polymerase III subunit delta' [K02341; EC 2.7.7.7]
- CFP65_0620: DNA polymerase III [K02342; EC 2.7.7.7]
- CFP65_1091: DNA polymerase III subunit epsilon [K02342; EC 2.7.7.7]
- CFP65_1680: DNA polymerase III subunit epsilon [K02342; EC 2.7.7.7]
- CFP65_3148: exonuclease [K02342; EC 2.7.7.7]
- CFP65_5617: DNA polymerase III subunit epsilon [K02342; EC 2.7.7.7]
- CFP65_3527: DNA polymerase III subunit gamma/tau [K02343; EC 2.7.7.7]
- CFP65_3750: single-stranded DNA-binding protein [K03111]
- CFP65_5330: hypothetical protein [K03111]
- CFP65_6260: hypothetical protein [K03546]
- CFP65_6262: exonuclease SbcD [K03547]
- CFP65_1076: ATP-dependent DNA helicase RuvA [K03550]
- CFP65_1075: ATP-dependent DNA helicase RuvB [K03551; EC 5.6.2.4]
- CFP65_5209: recombinase RecA [K03553]
- CFP65_5210: hypothetical protein [K03565]
- CFP65_5309: helicase [K03581; EC 3.1.11.5]
- CFP65_2304: DNA recombination protein RecO [K03584]
- CFP65_3783: DNA replication/repair protein RecF [K03629]
- CFP65_5667: DNA recombination protein RecN [K03631]
- CFP65_5251: ATP-dependent DNA helicase RecQ [K03654; EC 5.6.2.4]
- CFP65_5126: ATP-dependent DNA helicase RecG [K03655; EC 5.6.2.4]
- CFP65_2879: ATP-dependent DNA helicase PcrA [K03657; EC 5.6.2.4]
- CFP65_4845: ATP-dependent DNA helicase [K03657; EC 5.6.2.4]
- CFP65_4856: ATP-dependent DNA helicase [K03657; EC 5.6.2.4]
- CFP65_1008: primosome assembly protein PriA [K04066; EC 5.6.2.4]
- CFP65_3524: recombinase RecR [K06187]
